Organism: Hespellia stercorisuis DSM 15480. Proteins placed by automatic annotation (unreviewed entries).

Member: tRNA-guanosine(34) preQ1 transglycosylase (EC 2.4.2.29). Genes: tgt (SAMN02745243_01294, A0A1M6LX54)
  7-aminomethyl-7-carbaguanine + guanosine(34) in tRNA = 7-aminomethyl-7-carbaguanosine(34) in tRNA + guanine [RHEA:24104]
Member: S-adenosylmethionine:tRNA ribosyltransferase-isomerase (EC 2.4.99.17). Genes: queA (SAMN02745243_02090, A0A1M6PCH4)
  7-aminomethyl-7-carbaguanosine(34) in tRNA + S-adenosyl-L-methionine = epoxyqueuosine(34) in tRNA + adenine + L-methionine + 2 H(+) [RHEA:32155]
Member: epoxyqueuosine reductase (EC 1.17.99.6). Genes: queH (SAMN02745243_01879, A0A1M6NQD0)
  epoxyqueuosine(34) in tRNA + AH2 = queuosine(34) in tRNA + A + H2O [RHEA:32159]

Pathway: tRNA-queuosine biosynthesis (trna modification) in Hespellia stercorisuis DSM 15480.
